7,8-dihydroneopterin triphosphate biosynthesis in Talaromyces rugulosus

Class: Cofactor biosynthesis. Proteins placed by automatic annotation (unreviewed entries).

Other members. Genes: TRUGW13939_00388 (A0A7H8QHE8), TRUGW13939_08416 (A0A7H8R5P8)
